Pathway: Quorum sensing - Serpentinimonas raichei
KEGG pathway cbaa02024
Organism: Serpentinimonas raichei (Prokaryotes > Bacteria > Betaproteobacteria > Serpentinimonas)
The steps and any description are KEGG's general ones. This genome's genes are matched to them by orthology.
Class: Cellular Processes > Cellular community - prokaryotes

Quorum sensing (QS) is a regulatory system that allows bacteria to share information about cell density and adjust gene expression accordingly. All QS bacteria produce and release chemical signal molecules called autoinducers (AIs) that increase in concentration as a function of cell density. The most commonly studied AIs belong to one of the following three categories: acylated homoserine lactones, also referred to as AI-1, used by Gram-negative bacteria; peptide signals, used by Gram-positive bacteria; and AI-2, used by both Gram-negative and Gram-positive bacteria. QS can be divided into at least 4 steps: production of AIs by the bacterial cell; release of AIs, either actively or passively, into the surrounding environment; recognition of AIs by specific receptors; and leading to changes in gene regulation once they exceed a threshold concentration. The processes controlled by QS include virulence, competence, conjugation, antibiotic production, motility, sporulation, and biofilm formation.

Genes
* hfq (SRAA_0647): uncharacterized host factor I protein [K03666]
* trpE (SRAA_2035): anthranilate/para-aminobenzoate synthase component I [K01657; EC 4.1.3.27]
* SRAA_2033: anthranilate/para-aminobenzoate synthase component II [K01658; EC 4.1.3.27]
* aroF (SRAA_2370): 3-deoxy-D-arabino-heptulosonate 7-phosphate synthase [K01626; EC 2.5.1.54]
* aroG (SRAA_0057): 3-deoxy-D-arabino-heptulosonate 7-phosphate synthase [K01626; EC 2.5.1.54]
* SRAA_2175: hypothetical protein [K02403]
* SRAA_2174: hypothetical protein [K02402]
* SRAA_1655: ABC-type branched-chain amino acid transport system, periplasmic component [K01999]
* SRAA_2045: hypothetical protein [K01999]
* SRAA_2268: ABC-type branched-chain amino acid transport system, periplasmic component [K01999]
* SRAA_1064: ABC-type branched-chain amino acid transport system, periplasmic component [K01999]
* SRAA_1213: ABC-type branched-chain amino acid transport system, periplasmic component [K01999]
* SRAA_1652: branched-chain amino acid ABC-type transport system, permease components [K01997]
* SRAA_2043: branched-chain amino acid ABC-type transport system, permease components [K01997]
* SRAA_2267: branched-chain amino acid ABC-type transport system, permease components [K01997]
* SRAA_1212: branched-chain amino acid ABC-type transport system, permease components [K01997]
* SRAA_1211: ABC-type branched-chain amino acid transport system, permease component [K01998]
* SRAA_1651: ABC-type branched-chain amino acid transport system, permease component [K01998]
* SRAA_2044: ABC-type branched-chain amino acid transport system, permease component [K01998]
* SRAA_2266: ABC-type branched-chain amino acid transport system, permease component [K01998]
* SRAA_1654: ABC-type branched-chain amino acid transport system, ATPase component [K01995]
* SRAA_2042: ABC-type branched-chain amino acid transport system, ATPase component [K01995]
* SRAA_2265: ABC-type branched-chain amino acid transport system, ATPase component [K01995]
* SRAA_1210: ABC-type branched-chain amino acid transport system, ATPase component [K01995]
* livF (SRAA_1209): ABC-type branched-chain amino acid transport system, ATPase component [K01996]
* SRAA_1653: ABC-type branched-chain amino acid transport system, ATPase component [K01996]
* SRAA_2046: ABC-type branched-chain amino acid transport system, ATPase component [K01996]
* SRAA_2264: ABC-type branched-chain amino acid transport system, ATPase component [K01996]
* SRAA_2229: hypothetical protein [K20276]
* SRAA_2041: long-chain acyl-CoA synthetase (AMP-forming) [K01897; EC 6.2.1.3]
* SRAA_2285: acyl-CoA synthetase (AMP-forming)/AMP-acid ligase II [K01897; EC 6.2.1.3]
* SRAA_1887: acyl-CoA synthetase (AMP-forming)/AMP-acid ligase II [K01897; EC 6.2.1.3]
* SRAA_1832: acyl-CoA synthetase (AMP-forming)/AMP-acid ligase II [K01897; EC 6.2.1.3]
* SRAA_0667: cAMP-binding protein - catabolite gene activator and regulatory subunit of cAMP-dependent protein kinase [K10914]
* hoxI (SRAA_1138): cAMP-binding protein - catabolite gene activator and regulatory subunit of cAMP-dependent protein kinase [K10914]
* SRAA_2040: cAMP-binding protein - catabolite gene activator and regulatory subunit of cAMP-dependent protein kinase [K10914]
* SRAA_1553: pyrimidine reductase, riboflavin biosynthesis [K11752; EC 3.5.4.26, 1.1.1.193]
* SRAA_1855: outer membrane protein [K18139]
* SRAA_2249: ABC-type dipeptide transport system, periplasmic component [K02035]
* SRAA_1399: ABC-type dipeptide transport system, periplasmic component [K02035]
* SRAA_2248: ABC-type dipeptide/oligopeptide/nickel transport system, permease components [K02033]
* SRAA_2247: ABC-type dipeptide/oligopeptide/nickel transport system, permease components [K02034]
* SRAA_1397: ABC-type dipeptide/oligopeptide/nickel transport system, permease components [K02034]
* SRAA_1396: ABC-type uncharacterized transport system, duplicated ATPase component [K02031]
* SRAA_2246: ABC-type dipeptide/oligopeptide/nickel transport system, ATPase component [K02031]
* SRAA_2245: ABC-type oligopeptide transport system, ATPase component [K02032]
* SRAA_2372: preprotein translocase subunit YidC [K03217]
* secE (SRAA_2028): preprotein translocase subunit SecE [K03073]
* secG (SRAA_0743): preprotein translocase subunit SecG [K03075]
* secY (SRAA_0040): preprotein translocase subunit SecY [K03076]
* SRAA_0170: preprotein translocase subunit YajC [K03210]
* secA (SRAA_0116): preprotein translocase subunit SecA [K03070; EC 7.4.2.8]
* ftsY (SRAA_1123): signal recognition particle GTPase [K03110]
* secB (SRAA_0842): preprotein translocase subunit SecB [K03071]
* SRAA_1558: signal recognition particle GTPase [K03106; EC 3.6.5.4]
